Pentose phosphate pathway in Streptococcus agalactiae ERR2221321
Subsystem of AGORA2 Streptococcus agalactiae ERR2221321, a genome-scale metabolic model of Streptococcus agalactiae ERR2221321, version 2.01. It holds 16 reactions and 24 genes.

- ATP + 2-deoxy-D-ribose => 2-deoxy-D-ribose 5-phosphate(2-) + ADP + H+ in the cytosol. Deoxyribokinase (EC 2.7.1.15), encoded by ERR2221321.contigs.RAST.CDS.699. Rhea 30874; KEGG R02750; MetaNetX MNXR97781.
- 2-deoxy-D-ribose 5-phosphate(2-) <=> Acetaldehyde + Glyceraldehyde 3-phosphate in the cytosol. 2-Deoxy-D-ribose-5-phosphate acetaldehyde-lyase (EC 4.1.2.4), encoded by ERR2221321.contigs.RAST.CDS.140. MetaNetX MNXR50871.
- 2-Dehydro-3-deoxy-D-gluconate 6-phosphate <=> Glyceraldehyde 3-phosphate + Pyruvate in the cytosol. 2-dehydro-3-deoxy-D-gluconate-6-phosphate (EC 4.1.2.14), encoded by (ERR2221321.contigs.RAST.CDS.1234 or ERR2221321.contigs.RAST.CDS.1524) and (ERR2221321.contigs.RAST.CDS.1524 or ERR2221321.contigs.RAST.CDS.1234). MetaNetX MNXR55318.
- Glyceraldehyde 3-phosphate + Sedoheptulose 7-phosphate <=> D-Erythrose 4-phosphate + D-Fructose 6-phosphate in the cytosol. Transaldolase (EC 2.2.1.2), encoded by ERR2221321.contigs.RAST.CDS.1357 or ERR2221321.contigs.RAST.CDS.1279 or ERR2221321.contigs.RAST.CDS.448. KEGG R01827; MetaNetX MNXR104715.
- Sedoheptulose 1,7-bisphosphate <=> Dihydroxyacetone phosphate + D-Erythrose 4-phosphate in the cytosol. Sedoheptulose 1,7-bisphosphate D-glyceraldehyde-3-phosphate-lyase (EC 4.1.2.13), encoded by ERR2221321.contigs.RAST.CDS.707. MetaNetX MNXR2186.
- D-Erythrose 4-phosphate + D-xylulose 5-phosphate(2-) <=> D-Fructose 6-phosphate + Glyceraldehyde 3-phosphate in the cytosol. Transketolase (EC 2.2.1.1), encoded by (ERR2221321.contigs.RAST.CDS.395 or ERR2221321.contigs.RAST.CDS.1358) or ERR2221321.contigs.RAST.CDS.321 or ERR2221321.contigs.RAST.CDS.320. KEGG R01830; MetaNetX MNXR104869.
- alpha-D-Ribose 5-phosphate + D-xylulose 5-phosphate(2-) <=> Glyceraldehyde 3-phosphate + Sedoheptulose 7-phosphate in the cytosol. Transketolase (EC 2.2.1.1), encoded by (ERR2221321.contigs.RAST.CDS.395 or ERR2221321.contigs.RAST.CDS.1358) or ERR2221321.contigs.RAST.CDS.321 or ERR2221321.contigs.RAST.CDS.320. MetaNetX MNXR104868.
- ATP + Sedoheptulose 7-phosphate => ADP + H+ + Sedoheptulose 1,7-bisphosphate in the cytosol. ATPSedoheptulose 7-phosphate 1-phosphotransferase (EC 2.7.1.11), encoded by ERR2221321.contigs.RAST.CDS.1739. MetaNetX MNXR4174.
- 2-Deoxy-D-ribose 1-phosphate <=> 2-deoxy-D-ribose 5-phosphate(2-) in the cytosol. 2-Deoxy-D-Ribose 1-Phosphate 1, 5-Phosphomutase Ec:5.4.2.7, encoded by ERR2221321.contigs.RAST.CDS.272 or ERR2221321.contigs.RAST.CDS.666 or ERR2221321.contigs.RAST.CDS.141 or ERR2221321.contigs.RAST.CDS.1037. MetaNetX MNXR4396.
- alpha-D-Ribose 1-phosphate <=> alpha-D-Ribose 5-phosphate in the cytosol. Phosphopentomutase (EC 5.4.2.-, 5.4.2.2, 5.4.2.7), encoded by ERR2221321.contigs.RAST.CDS.666 or ERR2221321.contigs.RAST.CDS.1037 or ERR2221321.contigs.RAST.CDS.141 or ERR2221321.contigs.RAST.CDS.272. MetaNetX MNXR103115.
- ATP + alpha-D-Ribose 5-phosphate <=> AMP + H+ + 5-Phospho-alpha-D-ribose 1-diphosphate in the cytosol. Phosphoribosylpyrophosphate Synthetase (EC 2.7.6.1), encoded by ERR2221321.contigs.RAST.CDS.1806 or ERR2221321.contigs.RAST.CDS.456. MetaNetX MNXR103215.
- alpha-D-Ribose 5-phosphate <=> D-ribulose 5-phosphate(2-) in the cytosol. Ribose-5-Phosphate Isomerase (EC 5.3.1.6), encoded by ERR2221321.contigs.RAST.CDS.665. MetaNetX MNXR104084.
- D-ribulose 5-phosphate(2-) <=> D-xylulose 5-phosphate(2-) in the cytosol. Ribulose 5-Phosphate 3-Epimerase (EC 5.1.3.1), encoded by ERR2221321.contigs.RAST.CDS.1356 or ERR2221321.contigs.RAST.CDS.1312. KEGG R01529; MetaNetX MNXR104083.
- phosphate + D-xylulose 5-phosphate(2-) => Acetyl phosphate + Glyceraldehyde 3-phosphate + H2O in the cytosol. D-Xylulose 5-phosphate D-glyceraldehyde-3-phosphate-lyase (EC 4.1.2.22), encoded by ERR2221321.contigs.RAST.CDS.1289. MetaNetX MNXR79509.
- ATP + D-ribose => ADP + H+ + alpha-D-Ribose 5-phosphate in the cytosol. Ribokinase (EC 2.7.1.15), encoded by ERR2221321.contigs.RAST.CDS.699. MetaNetX MNXR103431.
- ATP + D-xylulose => ADP + H+ + D-xylulose 5-phosphate(2-) in the cytosol. Xylulokinase (EC 2.7.1.17), encoded by ERR2221321.contigs.RAST.CDS.1285. KEGG R01639; MetaNetX MNXR105255.